Path2Models BMID000000140786: Lysine degradation
Organism: Burkholderia phytofirmans (strain DSM 17436 / PsJN)
15 reactions and 59 genes.
The model assigns no subsystems; reactions are grouped by the KEGG pathway of their KEGG reaction, so a group may be only a fragment of its pathway. Arrows are two-way because the pipeline did not curate directions.

reaction | equation | compartment | EC | gene rule | PMID
MNXR1863_i: (S)-3-Hydroxybutanoyl-CoA hydro-lyase | H2O + crotonoyl-CoA(4-) <-> (S)-3-hydroxybutanoyl-CoA(4-) | intracellular | 4.2.1.-, 4.2.1.116, 4.2.1.17, 4.2.1.55 | Bphyt_0484 or Bphyt_0785 or Bphyt_3485 or MetaCyc_GJEX_4751_MONOMER or MetaCyc_GJEX_5173_MONOMER or MetaCyc_GJEX_5244_MONOMER or MetaCyc_GJEX_5528_MONOMER or MetaCyc_GJEX_5718_MONOMER or MetaCyc_GJEX_5719_MONOMER or MetaCyc_GJEX_5843_MONOMER or MetaCyc_GJEX_7242_MONOMER or MetaCyc_GJEX_486_MONOMER or MetaCyc_GJEX_667_MONOMER or MetaCyc_GJEX_789_MONOMER or MetaCyc_GJEX_1377_MONOMER or MetaCyc_GJEX_1706_MONOMER or MetaCyc_GJEX_1758_MONOMER or MetaCyc_GJEX_2201_MONOMER or MetaCyc_GJEX_2398_MONOMER or MetaCyc_GJEX_3028_MONOMER or MetaCyc_GJEX_3537_MONOMER or MetaCyc_GJEX_3540_MONOMER | -
MNXR2899_i: (S)-3-Hydroxybutanoyl-CoA:NAD+ oxidoreductase | H(+) + NADH(2-) + acetoacetyl-CoA(4-) <-> (S)-3-hydroxybutanoyl-CoA(4-) + NAD(+) | intracellular | 1.1.1.157, 1.1.1.211, 1.1.1.35 | Bphyt_0662 or Bphyt_1926 or Bphyt_2736 or Bphyt_1371 or Bphyt_4508 or Bphyt_6899 | -
MNXR6959_i: 4-Trimethylammoniobutanal:NAD+ 1-oxidoreductase | H2O + NAD(+) + 4-trimethylammoniobutanal <-> 2 H(+) + NADH(2-) + 4-(trimethylammonio)butanoate | intracellular | 1.2.1.3, 1.2.1.47 | Bphyt_0024 or Bphyt_1095 or Bphyt_3959 or Bphyt_5195 or Bphyt_5803 or Bphyt_6025 or Bphyt_6154 or Bphyt_6596 | -
MNXR410_i: Butanoyl-CoA:(acceptor) 2,3-oxidoreductase | H(+) + NADH(2-) + crotonoyl-CoA(4-) <-> butanoyl-CoA + NAD(+) | intracellular | 1.3.1.44, 1.3.8.1, 1.3.99.2 | Bphyt_5032 or Bphyt_1367 or Bphyt_1676 or Bphyt_1718 or Bphyt_6603 | -
MNXR32776_i: N6-(L-1,3-Dicarboxypropyl)-L-lysine:NAD+ oxidoreductase | H2O + L-saccharopine + NAD(+) <-> H(+) + NADH(2-) + allysine zwitterion + L-glutamate | intracellular | 1.5.1.9 | MetaCyc_GJEX_2288_MONOMER | -
MNXR30562_i: L-2-aminoadipate:2-oxoglutarate aminotransferase | 2-oxoglutarate + L-2-aminoadipate <-> 2-oxoadipate(2-) + L-glutamate | intracellular | 2.6.1.39 | Bphyt_1213 | -
MNXR48472_i: 2-Oxoadipate:lipoamde 2-oxidoreductase(decarboxylating and acceptor-succinylating) | 2 H(+) + 2-oxoadipate(2-) + Enzyme N6-(lipoyl)lysine <-> CO(2) + [Dihydrolipoyllysine-residue succinyltransferase] S-glutaryldihydrolipoyllysine | intracellular | 1.2.4.2 | Bphyt_1640 or Bphyt_2120 | -
MNXR15077_i: Glutaryl-CoA:dihydrolipoamide S-succinyltransferase | dihydrolipoylprotein + glutaryl-CoA(5-) <-> CoA + [Dihydrolipoyllysine-residue succinyltransferase] S-glutaryldihydrolipoyllysine | intracellular | 2.3.1.61 | Bphyt_1641 | -
MNXR58248_i: Glutaryl-CoA:(acceptor) 2,3-oxidoreductase (decarboxylating) | CO(2) + crotonoyl-CoA(4-) + a reduced electron-transfer flavoprotein <-> Electron-transferring flavoprotein + glutaryl-CoA(5-) | intracellular | 1.3.8.6, 1.3.99.7 | Bphyt_0776 | -
MNXR3346_i: L-lysine carboxy-lyase (cadaverine-forming) | H(+) + L-lysinium(1+) <-> CO(2) + cadaverine | intracellular | 4.1.1.18 | MetaCyc_GJEX_1025_MONOMER | -
MNXR341_i: Acetyl-CoA:acetyl-CoA C-acetyltransferase | CoA + acetoacetyl-CoA(4-) <-> 2 acetyl-CoA(4-) | intracellular | 2.3.1.16, 2.3.1.9 | Bphyt_0461 or Bphyt_1673 or Bphyt_1844 or Bphyt_1850 or Bphyt_1927 or Bphyt_4419 or Bphyt_5925 | -
MNXR7738_i: Acetyl-CoA:N6-hydroxy-L-lysine 6-acetyltransferase | CoA + N(6)-acetyl-N(6)-hydroxy-L-lysine zwitterion <-> acetyl-CoA(4-) + N(6)-hydroxy-L-lysine zwitterion | intracellular | 2.3.1.102 | - | -
MNXR6565_i: L-lysine,NADPH:oxygen oxidoreductase (6-hydroxylating) | H2O + N(6)-hydroxy-L-lysine zwitterion + NADP(+) <-> dioxygen + NADPH + L-lysinium(1+) | intracellular | 1.14.13.59 | Bphyt_0280 or MetaCyc_GJEX_278_MONOMER | -
MNXR15177_i: D-Lysine:2-oxocarboxylate aminotransferase | a 2-oxocarboxylate + D-lysinium(1+) <-> a D-amino acid + 6-amino-2-oxohexanoic acid zwitterion | intracellular | 2.6.1.21 | Bphyt_0499 | -
MNXR59624_i: R04313 | 2 H2O + Protein N6,N6,N6-trimethyl-L-lysine <-> N(6),N(6),N(6)-trimethyl-L-lysine + 2 protein polypeptide chain | intracellular | 3.4.-.- | Bphyt_4779 | -

Genes: Bphyt_0662, Bphyt_1926, Bphyt_2736, Bphyt_1371, Bphyt_4508, Bphyt_6899, Bphyt_0484, Bphyt_0785, Bphyt_3485, MetaCyc_GJEX_4751_MONOMER, MetaCyc_GJEX_5173_MONOMER, MetaCyc_GJEX_5244_MONOMER, MetaCyc_GJEX_5528_MONOMER, MetaCyc_GJEX_5718_MONOMER, MetaCyc_GJEX_5719_MONOMER, MetaCyc_GJEX_5843_MONOMER, MetaCyc_GJEX_7242_MONOMER, MetaCyc_GJEX_486_MONOMER, MetaCyc_GJEX_667_MONOMER, MetaCyc_GJEX_789_MONOMER, MetaCyc_GJEX_1377_MONOMER, MetaCyc_GJEX_1706_MONOMER, MetaCyc_GJEX_1758_MONOMER, MetaCyc_GJEX_2201_MONOMER, MetaCyc_GJEX_2398_MONOMER, MetaCyc_GJEX_3028_MONOMER, MetaCyc_GJEX_3537_MONOMER, MetaCyc_GJEX_3540_MONOMER, Bphyt_0461, Bphyt_1673, Bphyt_1844, Bphyt_1850, Bphyt_1927, Bphyt_4419, Bphyt_5925, Bphyt_1213, Bphyt_0499, Bphyt_4779, Bphyt_1640, Bphyt_2120, Bphyt_0776, Bphyt_0280, MetaCyc_GJEX_278_MONOMER, Bphyt_0024, Bphyt_1095, Bphyt_3959, Bphyt_5195, Bphyt_5803, Bphyt_6025, Bphyt_6154, Bphyt_6596, Bphyt_1641, Bphyt_5032, Bphyt_1367, Bphyt_1676, Bphyt_1718, Bphyt_6603, MetaCyc_GJEX_1025_MONOMER, MetaCyc_GJEX_2288_MONOMER